RNA processing > pre-mRNA splicing > intron-lariat-RNA degrading > intron-lariat-RNA degrading enzyme (DBR1)
Physcomitrium patens, MapMan bin assignment (PLAZA 5.0)

Identifier: 16.2.8.1
Parent bin: RNA processing > pre-mRNA splicing > intron-lariat-RNA degrading

Genes assigned to this bin (1):
- LOC112276440 (lariat debranching enzyme)
